Type II secretion/Type IV pili in Opitutae bacterium ISCC 51

Genome GCA_014529665.2 (Verrucomicrobiota); 10 of 27 orthologous groups present.

- FimT, Type IV pilus assembly protein FimT or FimU (COG4970): F7C95_11250 (QXD22528.1, 188 aa)
- GspD, Type II/type III secretion systems/type IV pilus secretin GspD/PulD/PilQ/YscC/InvG/EscC/HrcC,GspD/ SctC family (COG1450): F7C95_17630 (QXD23720.1, 685 aa)
- GspE, Type II secretion system/type IV pilus assembly ATPase GspE/PulE/PilB (COG2804): F7C95_10380 (QXD22370.1, 450 aa), F7C95_12360 (QXD22733.1, 583 aa), F7C95_17600 (QXD23714.1, 547 aa), F7C95_17620 (QXD23718.1, 567 aa)
- GspF, Type II secretion system/type IV pilus membrane platform protein GspF/PulF/PilC (COG1459): F7C95_10380 (QXD22370.1, 450 aa), F7C95_17615 (QXD23717.1, 421 aa), F7C95_20020 (QXD24161.1, 389 aa)
- GspM, Type II secretion system/type IV pilus alignment protein GspM/PulM/PilN (COG3166): F7C95_17640 (QXD23722.1, 411 aa)
- GspO, Type II secretion system/type IV prepilin peptidase GspO/PulO/PilD (COG1989): F7C95_05900 (QXD25426.1, 297 aa)
- GspO, Type II secretion system/type IV prepilin peptidase GspO/PulO/PilD (COG2165): F7C95_05000 (QXD25259.1, 162 aa), F7C95_05425 (QXD25336.1, 179 aa), F7C95_12395 (QXD22740.1, 72 aa), F7C95_15860 (QXD23385.1, 205 aa), F7C95_17660 (QXD23726.1, 164 aa), F7C95_17665 (QXD23727.1, 151 aa), F7C95_19940 (QXD24146.1, 156 aa)
- PulJ, Type II secretion system protein PulJ/XcpW (COG4795): F7C95_17655 (QXD23725.1, 158 aa)
- PilE, Type IV pilus minor pilin/pseudopilin PilE (COG4968): F7C95_04525 (QXD25171.1, 90 aa), F7C95_10620 (QXD22411.1, 256 aa)
- PilF, Type IV pilus assembly pilotin PilF, contains TPR repeats (COG3063): F7C95_00780 (QXD24474.1, 652 aa), F7C95_01440 (QXD24596.1, 448 aa), F7C95_03355 (QXD24951.1, 116 aa), F7C95_03445 (QXD24967.1, 753 aa), F7C95_05185 (QXD25292.1, 498 aa), F7C95_17980 (QXD23782.1, 462 aa)
Not found in this genome: EpsS (COG6003), GspC (COG3031), GspL (COG4972), GspN (COG6001), GspS (COG6002), ComE (COG4796), PilO (COG3167), FimV (COG3170), PilA (COG4969), PilJ (COG6004), PilT (COG2805), PilV (COG4967), PilW (COG4966), PilX (COG4726), PilY1 (COG3419), PilX2 (COG6006), PilY2 (COG6005)
